L-valine degradation in Streptomyces clavuligerus

Class: Amino-acid degradation. Proteins placed by automatic annotation (unreviewed entries).

Member: 3-hydroxyisobutyrate dehydrogenase (EC 1.1.1.31). Genes: mmsB1 (SCLAV_p0936, B5GMB3), SCLAV_5488 (E2Q0L2)
  3-hydroxy-2-methylpropanoate + NAD(+) = 2-methyl-3-oxopropanoate + NADH + H(+) [RHEA:17681]
Member: valine dehydrogenase (NAD(+)) (EC 1.4.1.23). Genes: SCLAV_3108 (E2PXT9)
  L-valine + NAD(+) + H2O = 3-methyl-2-oxobutanoate + NH4(+) + NADH + H(+) [RHEA:30763]
